Ubiquinone biosynthesis in Legionella bozemanae

Class: Cofactor biosynthesis. Proteins placed by automatic annotation (unreviewed entries).

Member: 4-hydroxybenzoate polyprenyltransferase (EC 2.5.1.39). Genes: ubiA (Lboz_2184, A0A0W0RR37)
  all-trans-octaprenyl diphosphate + 4-hydroxybenzoate = 4-hydroxy-3-(all-trans-octaprenyl)benzoate + diphosphate [RHEA:27782]
Member: 2-methoxy-6-polyprenyl-1,4-benzoquinol methylase (EC 2.1.1.201); demethylmenaquinone methyltransferase (EC 2.1.1.163). Genes: ubiE (Lboz_0808, A0A0W0RWN8)
  a 2-methoxy-6-(all-trans-polyprenyl)benzene-1,4-diol + S-adenosyl-L-methionine = a 5-methoxy-2-methyl-3-(all-trans-polyprenyl)benzene-1,4-diol + S-adenosyl-L-homocysteine + H(+) [RHEA:28286]
  a 2-demethylmenaquinol + S-adenosyl-L-methionine = a menaquinol + S-adenosyl-L-homocysteine + H(+) [RHEA:42640]
Member: 3-demethylubiquinol 3-O-methyltransferase (EC 2.1.1.64); 2-polyprenyl-6-hydroxyphenol methylase (EC 2.1.1.222). Genes: ubiG (Lboz_2254, A0A0W0RRC1)
  a 3-demethylubiquinol + S-adenosyl-L-methionine = a ubiquinol + S-adenosyl-L-homocysteine + H(+) [RHEA:44380]
  a 3-(all-trans-polyprenyl)benzene-1,2-diol + S-adenosyl-L-methionine = a 2-methoxy-6-(all-trans-polyprenyl)phenol + S-adenosyl-L-homocysteine + H(+) [RHEA:31411]
Member: 3-demethoxyubiquinol 3-hydroxylase (EC 1.14.99.60). Genes: coq7 (Lboz_1369, A0A0W0RTT3)
  a 5-methoxy-2-methyl-3-(all-trans-polyprenyl)benzene-1,4-diol + AH2 + O2 = a 3-demethylubiquinol + A + H2O [RHEA:50908]
Other members. Genes: visC (Lboz_3252, A0A0W0RDE2), ubiH (Lboz_3251, A0A0W0RDL4), ubiK (Lboz_0963, A0A0W0RV24), ubiB (Lboz_0810, A0A0W0RWV0), ubiJ (Lboz_0809, A0A0W0RXD4)
